Organism: Kosakonia quasisacchari. Proteins placed by automatic annotation (unreviewed entries).

Sub-pathway: (S)-tetrahydrodipicolinate from L-aspartate
Step 1 of 4: aspartate kinase (EC 2.7.2.4). Genes: lysC (E0L21_15755, A0A4R0H717), lysC (E0L21_03945, A0A4R0HT96)
  L-aspartate + ATP = 4-phospho-L-aspartate + ADP [RHEA:23776]
Step 1 of 4: aspartate kinase (EC 2.7.2.4); homoserine dehydrogenase (EC 1.1.1.3). Genes: E0L21_20835 (A0A4R0GS70), thrA (E0L21_07590, A0A4V2M0S6)
  L-aspartate + ATP = 4-phospho-L-aspartate + ADP [RHEA:23776]
  L-homoserine + NAD(+) = L-aspartate 4-semialdehyde + NADH + H(+) [RHEA:15757]
  L-homoserine + NADP(+) = L-aspartate 4-semialdehyde + NADPH + H(+) [RHEA:15761]
Step 2 of 4: aspartate-semialdehyde dehydrogenase (EC 1.2.1.11). Genes: asd (E0L21_17995, A0A4R0GU21)
  L-aspartate 4-semialdehyde + phosphate + NADP(+) = 4-phospho-L-aspartate + NADPH + H(+) [RHEA:24284]
Step 3 of 4: 4-hydroxy-tetrahydrodipicolinate synthase (EC 4.3.3.7). Genes: dapA (E0L21_02735, A0A4R0HUN4)
  L-aspartate 4-semialdehyde + pyruvate = (2S,4S)-4-hydroxy-2,3,4,5-tetrahydrodipicolinate + H2O + H(+) [RHEA:34171]
Step 4 of 4: 4-hydroxy-tetrahydrodipicolinate reductase (EC 1.17.1.8). Genes: dapB (E0L21_07480, A0A4R0HNM0)
  (S)-2,3,4,5-tetrahydrodipicolinate + NADP(+) + H2O = (2S,4S)-4-hydroxy-2,3,4,5-tetrahydrodipicolinate + NADPH + H(+) [RHEA:35331]
  (S)-2,3,4,5-tetrahydrodipicolinate + NAD(+) + H2O = (2S,4S)-4-hydroxy-2,3,4,5-tetrahydrodipicolinate + NADH + H(+) [RHEA:35323]

Sub-pathway: LL-2,6-diaminopimelate from (S)-tetrahydrodipicolinate (succinylase route)
Step 1 of 3: 2,3,4,5-tetrahydropyridine-2,6-dicarboxylate N-succinyltransferase (EC 2.3.1.117). Genes: dapD (E0L21_06910, A0A4R0HSN5)
  (S)-2,3,4,5-tetrahydrodipicolinate + succinyl-CoA + H2O = (S)-2-succinylamino-6-oxoheptanedioate + CoA [RHEA:17325]
Step 2 of 3: succinyldiaminopimelate transaminase (EC 2.6.1.17); acetylornithine transaminase (EC 2.6.1.11). Genes: argD (E0L21_18265, A0A4R0GU65), argD (E0L21_17115, A0A4R0GYW6)
  N-succinyl-(2S,6S)-2,6-diaminopimelate + 2-oxoglutarate = (S)-2-succinylamino-6-oxoheptanedioate + L-glutamate [RHEA:11960]
  N(2)-acetyl-L-ornithine + 2-oxoglutarate = N-acetyl-L-glutamate 5-semialdehyde + L-glutamate [RHEA:18049]
Step 3 of 3: succinyl-diaminopimelate desuccinylase (EC 3.5.1.18). Genes: dapE (E0L21_02770, A0A4R0HRI1)
  N-succinyl-(2S,6S)-2,6-diaminopimelate + H2O = (2S,6S)-2,6-diaminopimelate + succinate [RHEA:22608]

Sub-pathway: DL-2,6-diaminopimelate from LL-2,6-diaminopimelate
Step 1 of 1: diaminopimelate epimerase (EC 5.1.1.7). Genes: dapF (E0L21_20160, A0A4R0GST9)
  (2S,6S)-2,6-diaminopimelate = meso-2,6-diaminopimelate [RHEA:15393]

Sub-pathway: L-lysine from DL-2,6-diaminopimelate
Step 1 of 1: diaminopimelate decarboxylase (EC 4.1.1.20). Genes: lysA (E0L21_08165, A0A4R0HQ80)
  meso-2,6-diaminopimelate + H(+) = L-lysine + CO2 [RHEA:15101]

Pathway: L-lysine biosynthesis via DAP pathway (amino-acid biosynthesis) in Kosakonia quasisacchari.
